Organism: Grimontia hollisae CIP 101886. Proteins placed by automatic annotation (unreviewed entries).

Member: aconitate hydratase (EC 4.2.1.3); 2-methylcitrate dehydratase (EC 4.2.1.79). Genes: VHA_001316 (D0I6E9)
  citrate = D-threo-isocitrate [RHEA:10336]
  (2S,3S)-2-methylcitrate = 2-methyl-cis-aconitate + H2O [RHEA:17725]
Member: methylisocitrate lyase (EC 4.1.3.30). Genes: prpB (VHA_001318, D0I6F1)
  (2S,3R)-3-hydroxybutane-1,2,3-tricarboxylate = pyruvate + succinate [RHEA:16809]

Pathway: propanoate degradation (organic acid metabolism) in Grimontia hollisae CIP 101886.
